Organism: Petunia inflata
Source: PlantRegMap (part 2 of 4)
Method: promoter scan with the factor's binding motif, no further support

Genes with the motif in their promoter, continued:
Peinf101Scf00395g06055, Peinf101Scf00396g00007, Peinf101Scf00396g00031, Peinf101Scf00396g00032, Peinf101Scf00397g04004, Peinf101Scf00400g06024, Peinf101Scf00402g00005, Peinf101Scf00403g01010, Peinf101Scf00403g07009, Peinf101Scf00404g00011, Peinf101Scf00404g00015, Peinf101Scf00404g00034, Peinf101Scf00405g03002, Peinf101Scf00405g05010, Peinf101Scf00405g12004, Peinf101Scf00405g15013, Peinf101Scf00405g16016, Peinf101Scf00405g18027, Peinf101Scf00405g19023, Peinf101Scf00405g19025, Peinf101Scf00406g02010, Peinf101Scf00406g02011, Peinf101Scf00406g04003, Peinf101Scf00408g00015, Peinf101Scf00408g01031,
Peinf101Scf00408g09011, Peinf101Scf00408g13001, Peinf101Scf00408g14018, Peinf101Scf00408t05001, Peinf101Scf00409g00007, Peinf101Scf00409g00013, Peinf101Scf00409g01023, Peinf101Scf00409g02011, Peinf101Scf00410g01006, Peinf101Scf00411g00039, Peinf101Scf00412g01013, Peinf101Scf00413g01007, Peinf101Scf00413g01023, Peinf101Scf00413g03001, Peinf101Scf00413g04022, Peinf101Scf00413g05003, Peinf101Scf00413g06025, Peinf101Scf00413g11024, Peinf101Scf00413g11025, Peinf101Scf00413g12004, Peinf101Scf00413g12012, Peinf101Scf00413g13004, Peinf101Scf00413g13014, Peinf101Scf00415g06003, Peinf101Scf00415g07008,
Peinf101Scf00415g12018, Peinf101Scf00415g15018, Peinf101Scf00416g00001, Peinf101Scf00416g01007, Peinf101Scf00416g03024, Peinf101Scf00416g06020, Peinf101Scf00416g17003, Peinf101Scf00416g20010, Peinf101Scf00418g03014, Peinf101Scf00418g03016, Peinf101Scf00418g05004, Peinf101Scf00418g07002, Peinf101Scf00418g08023, Peinf101Scf00418g08025, Peinf101Scf00418g11032, Peinf101Scf00421g01007, Peinf101Scf00421g04022, Peinf101Scf00421g05010, Peinf101Scf00421g07002, Peinf101Scf00421g13003, Peinf101Scf00421g14013, Peinf101Scf00421g15004, Peinf101Scf00421g15023, Peinf101Scf00421g22017, Peinf101Scf00422g03005,
Peinf101Scf00423g01001, Peinf101Scf00423g08011, Peinf101Scf00423g15008, Peinf101Scf00426g03009, Peinf101Scf00426g06013, Peinf101Scf00427g02012, Peinf101Scf00427g04018, Peinf101Scf00427g04019, Peinf101Scf00427g08005, Peinf101Scf00427g12013, Peinf101Scf00427g12014, Peinf101Scf00428g00016, Peinf101Scf00428g00018, Peinf101Scf00428g01011, Peinf101Scf00428g02005, Peinf101Scf00434g00003, Peinf101Scf00434g02020, Peinf101Scf00434g05005, Peinf101Scf00434g07017, Peinf101Scf00434g07022, Peinf101Scf00434g08016, Peinf101Scf00434g10035, Peinf101Scf00434g11030, Peinf101Scf00435g01024, Peinf101Scf00435g03010,
Peinf101Scf00437g01004, Peinf101Scf00437g01005, Peinf101Scf00437g01018, Peinf101Scf00437g02027, Peinf101Scf00437g03009, Peinf101Scf00437g06002, Peinf101Scf00437g06012, Peinf101Scf00437g11009, Peinf101Scf00437g15024, Peinf101Scf00437g15025, Peinf101Scf00439g00015, Peinf101Scf00439g01003, Peinf101Scf00439g01016, Peinf101Scf00439g02016, Peinf101Scf00439g06014, Peinf101Scf00439g09007, Peinf101Scf00441g01002, Peinf101Scf00441g04004, Peinf101Scf00441g05003, Peinf101Scf00441g08045, Peinf101Scf00442g01015, Peinf101Scf00442g02017, Peinf101Scf00442g02024, Peinf101Scf00442g06059, Peinf101Scf00442g06061,
Peinf101Scf00443g06004, Peinf101Scf00443g09010, Peinf101Scf00443g11006, Peinf101Scf00443g18011, Peinf101Scf00443g19001, Peinf101Scf00443t13001, Peinf101Scf00444g00012, Peinf101Scf00444g03014, Peinf101Scf00444g17001, Peinf101Scf00444g18008, Peinf101Scf00444g19014, Peinf101Scf00445g07018, Peinf101Scf00445g09015, Peinf101Scf00445g10015, Peinf101Scf00445g11008, Peinf101Scf00445g11023, Peinf101Scf00445g12021, Peinf101Scf00445g14005, Peinf101Scf00445g15007, Peinf101Scf00445g16010, Peinf101Scf00445g19019, Peinf101Scf00445g21022, Peinf101Scf00445g22020, Peinf101Scf00445g23010, Peinf101Scf00445g23011,
Peinf101Scf00447g02001, Peinf101Scf00450g00007, Peinf101Scf00451g01004, Peinf101Scf00451g04010, Peinf101Scf00452g00009, Peinf101Scf00452g00011, Peinf101Scf00452g01006, Peinf101Scf00452g03005, Peinf101Scf00452g10020, Peinf101Scf00453g01011, Peinf101Scf00456g00015, Peinf101Scf00456g03019, Peinf101Scf00456g04003, Peinf101Scf00456g14013, Peinf101Scf00457g02003, Peinf101Scf00457g05003, Peinf101Scf00457g09037, Peinf101Scf00457g10009, Peinf101Scf00457g15006, Peinf101Scf00457g22018, Peinf101Scf00457g27002, Peinf101Scf00457g27016, Peinf101Scf00458g03036, Peinf101Scf00459g00011, Peinf101Scf00459g01002,
Peinf101Scf00459g01015, Peinf101Scf00459g01018, Peinf101Scf00459g02017, Peinf101Scf00459g03023, Peinf101Scf00459g04004, Peinf101Scf00459g05022, Peinf101Scf00459g05026, Peinf101Scf00459g06026, Peinf101Scf00461g01020, Peinf101Scf00461g01024, Peinf101Scf00461g03032, Peinf101Scf00461g03034, Peinf101Scf00461g06022, Peinf101Scf00461g06024, Peinf101Scf00461g07020, Peinf101Scf00461g09004, Peinf101Scf00463g02008, Peinf101Scf00463g03011, Peinf101Scf00463g04024, Peinf101Scf00464g07005, Peinf101Scf00464g08001, Peinf101Scf00464g10024, Peinf101Scf00465g01003, Peinf101Scf00465g01007, Peinf101Scf00468g00014,
Peinf101Scf00468g02013, Peinf101Scf00468g02023, Peinf101Scf00468g02028, Peinf101Scf00468g02031, Peinf101Scf00468g03009, Peinf101Scf00468g03012, Peinf101Scf00468g03014, Peinf101Scf00468g06012, Peinf101Scf00468g09010, Peinf101Scf00468t02002, Peinf101Scf00470g01008, Peinf101Scf00470g05024, Peinf101Scf00471g01052, Peinf101Scf00471g03016, Peinf101Scf00471g04002, Peinf101Scf00471g05011, Peinf101Scf00471g08010, Peinf101Scf00471g08025, Peinf101Scf00471g08026, Peinf101Scf00471g11008, Peinf101Scf00471g14003, Peinf101Scf00471g15011, Peinf101Scf00471g15024, Peinf101Scf00471g16006, Peinf101Scf00471g16035,
Peinf101Scf00471g17028, Peinf101Scf00471g18049, Peinf101Scf00472g01009, Peinf101Scf00472g01010, Peinf101Scf00472g02003, Peinf101Scf00473g01012, Peinf101Scf00475g03026, Peinf101Scf00475g07003, Peinf101Scf00475g09013, Peinf101Scf00475g15010, Peinf101Scf00475g19020, Peinf101Scf00475g21007, Peinf101Scf00475g22041, Peinf101Scf00476g03011, Peinf101Scf00476g07005, Peinf101Scf00476g08026, Peinf101Scf00476g11009, Peinf101Scf00476g12016, Peinf101Scf00476g15010, Peinf101Scf00476g19002, Peinf101Scf00476t05002, Peinf101Scf00476t06004, Peinf101Scf00477g00008, Peinf101Scf00477g07016, Peinf101Scf00477g09015,
Peinf101Scf00477t11002, Peinf101Scf00478g13009, Peinf101Scf00478g17007, Peinf101Scf00480g05014, Peinf101Scf00480g09001, Peinf101Scf00482g01022, Peinf101Scf00482g01038, Peinf101Scf00482g02007, Peinf101Scf00482g02011, Peinf101Scf00482g02024, Peinf101Scf00482g03039, Peinf101Scf00482g03041, Peinf101Scf00482g04022, Peinf101Scf00482g04027, Peinf101Scf00482g06040, Peinf101Scf00482g07016, Peinf101Scf00482g08054, Peinf101Scf00486g00003, Peinf101Scf00486g01007, Peinf101Scf00487g01007, Peinf101Scf00487g04024, Peinf101Scf00487g07023, Peinf101Scf00487g08023, Peinf101Scf00487g16018, Peinf101Scf00487g16020,
Peinf101Scf00487g17021, Peinf101Scf00487g19010, Peinf101Scf00487g19013, Peinf101Scf00487g22037, Peinf101Scf00488g03005, Peinf101Scf00488g04015, Peinf101Scf00488g06015, Peinf101Scf00490g05005, Peinf101Scf00491g01007, Peinf101Scf00493g00030, Peinf101Scf00493g00039, Peinf101Scf00495g03010, Peinf101Scf00495g05003, Peinf101Scf00495g05010, Peinf101Scf00495g06008, Peinf101Scf00495g06009, Peinf101Scf00495g08002, Peinf101Scf00497g02012, Peinf101Scf00497g03015, Peinf101Scf00497g04013, Peinf101Scf00497g05014, Peinf101Scf00497g06019, Peinf101Scf00498g04008, Peinf101Scf00498g04011, Peinf101Scf00498g08024,
Peinf101Scf00498t04001, Peinf101Scf00500g01043, Peinf101Scf00500g02037, Peinf101Scf00500g05005, Peinf101Scf00500g06009, Peinf101Scf00500g07011, Peinf101Scf00500g07033, Peinf101Scf00500g08021, Peinf101Scf00500g09029, Peinf101Scf00500g09030, Peinf101Scf00500g11026, Peinf101Scf00500g11028, Peinf101Scf00500g11030, Peinf101Scf00500g11031, Peinf101Scf00500g12016, Peinf101Scf00500g12028, Peinf101Scf00500g13004, Peinf101Scf00500g13020, Peinf101Scf00500g14030, Peinf101Scf00500g15003, Peinf101Scf00500g16021, Peinf101Scf00500g16039, Peinf101Scf00500g17007, Peinf101Scf00500g18034, Peinf101Scf00500g20021,
Peinf101Scf00500g20025, Peinf101Scf00501g01009, Peinf101Scf00501g02016, Peinf101Scf00504g05014, Peinf101Scf00504g14015, Peinf101Scf00504g15002, Peinf101Scf00505g02007, Peinf101Scf00506g00021, Peinf101Scf00506g00024, Peinf101Scf00506g01022, Peinf101Scf00506g03001, Peinf101Scf00506g04003, Peinf101Scf00506g05012, Peinf101Scf00506g06028, Peinf101Scf00506g07038, Peinf101Scf00506g08021, Peinf101Scf00506g08024, Peinf101Scf00506g09025, Peinf101Scf00506g12017, Peinf101Scf00506g12023, Peinf101Scf00506g12026, Peinf101Scf00506g13019, Peinf101Scf00506g17019, Peinf101Scf00506g20012, Peinf101Scf00511g01009,
Peinf101Scf00511g02009, Peinf101Scf00514g03014, Peinf101Scf00514g08005, Peinf101Scf00516g00015, Peinf101Scf00516g01003, Peinf101Scf00516g05005, Peinf101Scf00516g05013, Peinf101Scf00516g06017, Peinf101Scf00516g10005, Peinf101Scf00517g00020, Peinf101Scf00518g00006, Peinf101Scf00519g01009, Peinf101Scf00519g05002, Peinf101Scf00519g09002, Peinf101Scf00520g03004, Peinf101Scf00521g10005, Peinf101Scf00522g03019, Peinf101Scf00522g03020, Peinf101Scf00525g00003, Peinf101Scf00525g01001, Peinf101Scf00526g01017, Peinf101Scf00526g04007, Peinf101Scf00526g05004, Peinf101Scf00527g09013, Peinf101Scf00527g09014,
Peinf101Scf00527g10008, Peinf101Scf00527g21019, Peinf101Scf00529g01007, Peinf101Scf00530g01012, Peinf101Scf00532g01004, Peinf101Scf00534g00015, Peinf101Scf00536g01002, Peinf101Scf00536g03007, Peinf101Scf00536g04001, Peinf101Scf00536g04015, Peinf101Scf00536g07025, Peinf101Scf00536g13003, Peinf101Scf00536g13019, Peinf101Scf00536g14015, Peinf101Scf00536g14019, Peinf101Scf00536g15028, Peinf101Scf00537g16001, Peinf101Scf00540g00007, Peinf101Scf00540g00019, Peinf101Scf00540g01009, Peinf101Scf00540g01012, Peinf101Scf00540g02015, Peinf101Scf00540g03015, Peinf101Scf00540g07033, Peinf101Scf00540g07037,
Peinf101Scf00540g08061, Peinf101Scf00543g11005, Peinf101Scf00543g12001, Peinf101Scf00543g12013, Peinf101Scf00543g17002, Peinf101Scf00543g17004, Peinf101Scf00544g03015, Peinf101Scf00545g01028, Peinf101Scf00545g03021, Peinf101Scf00545g04014, Peinf101Scf00545g06016, Peinf101Scf00545g06017, Peinf101Scf00545g07018, Peinf101Scf00545g07019, Peinf101Scf00545g08023, Peinf101Scf00549g00014, Peinf101Scf00549g03007, Peinf101Scf00549g04012, Peinf101Scf00549g05023, Peinf101Scf00552g01008, Peinf101Scf00552g03010, Peinf101Scf00554g04007, Peinf101Scf00554g05003, Peinf101Scf00554g05018, Peinf101Scf00554g06018,
Peinf101Scf00557g01022, Peinf101Scf00557g12002, Peinf101Scf00558g00011, Peinf101Scf00558g03019, Peinf101Scf00558g06013, Peinf101Scf00559g05002, Peinf101Scf00559g05003, Peinf101Scf00559g06004, Peinf101Scf00559g07014, Peinf101Scf00559g08008, Peinf101Scf00559g08010, Peinf101Scf00559g11008, Peinf101Scf00559g12006, Peinf101Scf00559g13006, Peinf101Scf00559g14003, Peinf101Scf00559g14018, Peinf101Scf00559g14022, Peinf101Scf00559g18003, Peinf101Scf00559g20011, Peinf101Scf00559g22029, Peinf101Scf00562g01008, Peinf101Scf00562g02014, Peinf101Scf00562g03001, Peinf101Scf00562g10022, Peinf101Scf00564g03026,
Peinf101Scf00564g07008, Peinf101Scf00564g10014, Peinf101Scf00565g05008, Peinf101Scf00565g11001, Peinf101Scf00567g02046, Peinf101Scf00567g02049, Peinf101Scf00567g03048, Peinf101Scf00567g04039, Peinf101Scf00567g05006, Peinf101Scf00567g05016, Peinf101Scf00569g04013, Peinf101Scf00569g06006, Peinf101Scf00569g07004, Peinf101Scf00569g09013, Peinf101Scf00569t09001, Peinf101Scf00570g00011, Peinf101Scf00570g05016, Peinf101Scf00570g05017, Peinf101Scf00570g06001, Peinf101Scf00571g01013, Peinf101Scf00571g03008, Peinf101Scf00571g03010, Peinf101Scf00571g04009, Peinf101Scf00571g06003, Peinf101Scf00571g12007,
Peinf101Scf00571g14013, Peinf101Scf00571g14015, Peinf101Scf00571g17004, Peinf101Scf00571g18014, Peinf101Scf00571g25009, Peinf101Scf00571g27009, Peinf101Scf00571g28006, Peinf101Scf00575g02015, Peinf101Scf00575g02016, Peinf101Scf00575g05026, Peinf101Scf00575g06006, Peinf101Scf00575g07035, Peinf101Scf00576g05014, Peinf101Scf00576g06025, Peinf101Scf00576g06029, Peinf101Scf00577g04007, Peinf101Scf00577g05016, Peinf101Scf00578g01004, Peinf101Scf00578g02001, Peinf101Scf00578g02016, Peinf101Scf00578g04017, Peinf101Scf00578g04018, Peinf101Scf00578g05007, Peinf101Scf00579g00014, Peinf101Scf00579g01024,
Peinf101Scf00580g01001, Peinf101Scf00580g03015, Peinf101Scf00580g04007, Peinf101Scf00580g04008, Peinf101Scf00580g04017, Peinf101Scf00582g03006, Peinf101Scf00584g02015, Peinf101Scf00584g03017, Peinf101Scf00586g01015, Peinf101Scf00586g02002, Peinf101Scf00586g03014, Peinf101Scf00586g04001, Peinf101Scf00586g05004, Peinf101Scf00586g05005, Peinf101Scf00586g07001, Peinf101Scf00586g10007, Peinf101Scf00586g11008, Peinf101Scf00586g11030, Peinf101Scf00586g11031, Peinf101Scf00588g00018, Peinf101Scf00590g00001, Peinf101Scf00590g01016, Peinf101Scf00590g13006, Peinf101Scf00590g15011, Peinf101Scf00590g18015,
Peinf101Scf00590g20022, Peinf101Scf00590g20035, Peinf101Scf00590g22013, Peinf101Scf00590g24005, Peinf101Scf00590g25003, Peinf101Scf00590g31010, Peinf101Scf00590g33010, Peinf101Scf00590g38002, Peinf101Scf00590g39003, Peinf101Scf00590g40011, Peinf101Scf00590g43013, Peinf101Scf00590g44005, Peinf101Scf00594g00012, Peinf101Scf00594g01027, Peinf101Scf00594g02006, Peinf101Scf00594g08003, Peinf101Scf00594g10002, Peinf101Scf00594g10013, Peinf101Scf00594g14032, Peinf101Scf00594g14038, Peinf101Scf00594g17025, Peinf101Scf00594g20001, Peinf101Scf00594g20004, Peinf101Scf00594g22021, Peinf101Scf00596g00005,
Peinf101Scf00599g02001, Peinf101Scf00600g03008, Peinf101Scf00600g08012, Peinf101Scf00602g02006, Peinf101Scf00604g00011, Peinf101Scf00604g01012, Peinf101Scf00604g01019, Peinf101Scf00604g04002, Peinf101Scf00604g04011, Peinf101Scf00604g05004, Peinf101Scf00605g00028, Peinf101Scf00606g00030, Peinf101Scf00606g01001, Peinf101Scf00606g01025, Peinf101Scf00606g02004, Peinf101Scf00606g03026, Peinf101Scf00606g04021, Peinf101Scf00606g05031, Peinf101Scf00606g07014, Peinf101Scf00606g08020, Peinf101Scf00606g08021, Peinf101Scf00606g09006, Peinf101Scf00606g10032, Peinf101Scf00606g10036, Peinf101Scf00606g10037,
Peinf101Scf00609g03008, Peinf101Scf00609g06008, Peinf101Scf00610g08008, Peinf101Scf00610g08013, Peinf101Scf00610g08014, Peinf101Scf00610g08019, Peinf101Scf00610g10013, Peinf101Scf00610g10017, Peinf101Scf00610g11001, Peinf101Scf00613g04009, Peinf101Scf00613g08010, Peinf101Scf00614g03014, Peinf101Scf00614g06022, Peinf101Scf00614g06025, Peinf101Scf00614g06026, Peinf101Scf00614g06036, Peinf101Scf00614g07021, Peinf101Scf00614g11024, Peinf101Scf00614g13023, Peinf101Scf00615g00013, Peinf101Scf00618g00007, Peinf101Scf00618g03017, Peinf101Scf00618g07013, Peinf101Scf00620g02020, Peinf101Scf00620g06004,
Peinf101Scf00620g06010, Peinf101Scf00622g07006, Peinf101Scf00623g03007, Peinf101Scf00623g04003, Peinf101Scf00625g00004, Peinf101Scf00629g04011, Peinf101Scf00629g07019, Peinf101Scf00630g00008, Peinf101Scf00630g10017, Peinf101Scf00631g00009, Peinf101Scf00631g01018, Peinf101Scf00633g01033, Peinf101Scf00633g03022, Peinf101Scf00633g03023, Peinf101Scf00633g04015, Peinf101Scf00633g04020, Peinf101Scf00633g04022, Peinf101Scf00633g05029, Peinf101Scf00633g06029, Peinf101Scf00633g07004, Peinf101Scf00633g07033, Peinf101Scf00633g07040, Peinf101Scf00633g07045, Peinf101Scf00634g02015, Peinf101Scf00634g02019,
Peinf101Scf00634g04013, Peinf101Scf00634g06012, Peinf101Scf00634g10005, Peinf101Scf00635g03002, Peinf101Scf00635g04024, Peinf101Scf00635g05018, Peinf101Scf00637g03001, Peinf101Scf00637g07016, Peinf101Scf00639g04008, Peinf101Scf00639g04009, Peinf101Scf00641g01024, Peinf101Scf00643g01003, Peinf101Scf00643g03010, Peinf101Scf00643g04008, Peinf101Scf00645g01012, Peinf101Scf00645g02006, Peinf101Scf00645g03015, Peinf101Scf00645g03016, Peinf101Scf00645g04010, Peinf101Scf00645g05011, Peinf101Scf00645g08006, Peinf101Scf00645g08027, Peinf101Scf00645g09008, Peinf101Scf00645g12010, Peinf101Scf00645g14012,
Peinf101Scf00647g06004, Peinf101Scf00650g00011, Peinf101Scf00650g00019, Peinf101Scf00650g04012, Peinf101Scf00650g08027, Peinf101Scf00650g10009, Peinf101Scf00650g11046, Peinf101Scf00650g13034, Peinf101Scf00650g14005, Peinf101Scf00650g16002, Peinf101Scf00650g16003, Peinf101Scf00650g16030, Peinf101Scf00650g16036, Peinf101Scf00650g21034, Peinf101Scf00650g21036, Peinf101Scf00650g22036, Peinf101Scf00650g23009, Peinf101Scf00650g25004, Peinf101Scf00650g25030, Peinf101Scf00650g25034, Peinf101Scf00650g25035, Peinf101Scf00650g27044, Peinf101Scf00650g28013, Peinf101Scf00650g28032, Peinf101Scf00650g28044,
Peinf101Scf00650g28045, Peinf101Scf00650g29037, Peinf101Scf00650g29060, Peinf101Scf00652g00018, Peinf101Scf00652g11001, Peinf101Scf00652g11003, Peinf101Scf00652g13014, Peinf101Scf00652g13017, Peinf101Scf00655g05010, Peinf101Scf00655g08010, Peinf101Scf00655g12012, Peinf101Scf00655g16010, Peinf101Scf00657g00013, Peinf101Scf00657g03006, Peinf101Scf00657g04008, Peinf101Scf00657g05015, Peinf101Scf00657g06001, Peinf101Scf00659g02022, Peinf101Scf00660g02003, Peinf101Scf00660g02005, Peinf101Scf00660g02018, Peinf101Scf00660g04011, Peinf101Scf00661g00020, Peinf101Scf00661g00022, Peinf101Scf00661g02038,
Peinf101Scf00661g04011, Peinf101Scf00661g04043, Peinf101Scf00661g04052, Peinf101Scf00661g05034, Peinf101Scf00661g05038, Peinf101Scf00661g05046, Peinf101Scf00661g05058, Peinf101Scf00663g00002, Peinf101Scf00664g01019, Peinf101Scf00664g01028, Peinf101Scf00664g02003, Peinf101Scf00664g06008, Peinf101Scf00664g14029, Peinf101Scf00665g00009, Peinf101Scf00665g01002, Peinf101Scf00665g01041, Peinf101Scf00665g02025, Peinf101Scf00665g02030, Peinf101Scf00665g02034, Peinf101Scf00665g02038, Peinf101Scf00665g02039, Peinf101Scf00665g03006, Peinf101Scf00665g03007, Peinf101Scf00665g06024, Peinf101Scf00665g06026,
Peinf101Scf00665g07025, Peinf101Scf00665g07027, Peinf101Scf00665g07033, Peinf101Scf00665g08042, Peinf101Scf00665g10024, Peinf101Scf00665g11028, Peinf101Scf00665g13008, Peinf101Scf00665g15037, Peinf101Scf00665g16020, Peinf101Scf00665g16029, Peinf101Scf00665g18005, Peinf101Scf00665g18013, Peinf101Scf00665g19029, Peinf101Scf00665g21018, Peinf101Scf00665g22053, Peinf101Scf00665g23019, Peinf101Scf00665t02004, Peinf101Scf00665t02005, Peinf101Scf00668g00011, Peinf101Scf00668g03020, Peinf101Scf00670g04012, Peinf101Scf00670g06012, Peinf101Scf00671g04019, Peinf101Scf00672g06014, Peinf101Scf00672g08001,
Peinf101Scf00672g09010, Peinf101Scf00672g11003, Peinf101Scf00672g12024, Peinf101Scf00674g02008, Peinf101Scf00675g00001, Peinf101Scf00675g01010, Peinf101Scf00675g05009, Peinf101Scf00675g06007, Peinf101Scf00677g08008, Peinf101Scf00677g12019, Peinf101Scf00678g03008, Peinf101Scf00678t03001, Peinf101Scf00679g00014, Peinf101Scf00679g01022, Peinf101Scf00679g01023, Peinf101Scf00679g07002, Peinf101Scf00679g07005, Peinf101Scf00679g08012, Peinf101Scf00679g10002, Peinf101Scf00679g11007, Peinf101Scf00680g01015, Peinf101Scf00680g02011, Peinf101Scf00680g03017, Peinf101Scf00680g05018, Peinf101Scf00680g05019,
Peinf101Scf00680g06003, Peinf101Scf00680g07008, Peinf101Scf00680g07022, Peinf101Scf00680g07024, Peinf101Scf00680g08002, Peinf101Scf00682g01030, Peinf101Scf00685g08008, Peinf101Scf00686g02047, Peinf101Scf00686g02048, Peinf101Scf00688g06019, Peinf101Scf00689g00001, Peinf101Scf00689g01001, Peinf101Scf00692g03015, Peinf101Scf00692g09016, Peinf101Scf00692g14004, Peinf101Scf00694g00006, Peinf101Scf00694g04002, Peinf101Scf00694g07001, Peinf101Scf00694g10012, Peinf101Scf00697g00013, Peinf101Scf00697g00016, Peinf101Scf00699g02019, Peinf101Scf00702g08020, Peinf101Scf00702g10001, Peinf101Scf00702g11003,
Peinf101Scf00702g13017, Peinf101Scf00710g03025, Peinf101Scf00713g01019, Peinf101Scf00713g04006, Peinf101Scf00713g05018, Peinf101Scf00713g05026, Peinf101Scf00713g06009, Peinf101Scf00713g08006, Peinf101Scf00713g08007, Peinf101Scf00713g08015, Peinf101Scf00713g09021, Peinf101Scf00713g10017, Peinf101Scf00713g10019, Peinf101Scf00713g11022, Peinf101Scf00713g11026, Peinf101Scf00713g12010, Peinf101Scf00713g13019, Peinf101Scf00713g13027, Peinf101Scf00714g01002, Peinf101Scf00714g01003, Peinf101Scf00714g02002, Peinf101Scf00714g02016, Peinf101Scf00714g03016, Peinf101Scf00714g04002, Peinf101Scf00714g06016,
Peinf101Scf00714g07010, Peinf101Scf00714g07012, Peinf101Scf00719g01001, Peinf101Scf00719g01006, Peinf101Scf00719g06007, Peinf101Scf00719g07012, Peinf101Scf00721g00015, Peinf101Scf00721g04020, Peinf101Scf00723g00002, Peinf101Scf00723g03001, Peinf101Scf00723g05009, Peinf101Scf00723g06018, Peinf101Scf00723g07001, Peinf101Scf00723g08004, Peinf101Scf00726g00010, Peinf101Scf00728g02003, Peinf101Scf00731g00004, Peinf101Scf00731g01006, Peinf101Scf00731g01037, Peinf101Scf00733g01002, Peinf101Scf00734g00018, Peinf101Scf00734g01009, Peinf101Scf00734g03008, Peinf101Scf00735g00009, Peinf101Scf00735g02002,
Peinf101Scf00735g10015, Peinf101Scf00736g02021, Peinf101Scf00736g06012, Peinf101Scf00736g11018, Peinf101Scf00736g11022, Peinf101Scf00736g12010, Peinf101Scf00736g17005, Peinf101Scf00736g19019, Peinf101Scf00736g22027, Peinf101Scf00736g27002, Peinf101Scf00736g29005, Peinf101Scf00736g29023, Peinf101Scf00736g30023, Peinf101Scf00737g00002, Peinf101Scf00737g01016, Peinf101Scf00737g03004, Peinf101Scf00737g03014, Peinf101Scf00737g08012, Peinf101Scf00737g19014, Peinf101Scf00738g01009, Peinf101Scf00738g02035, Peinf101Scf00740g11023, Peinf101Scf00740g12010, Peinf101Scf00743g00003, Peinf101Scf00743g02025,
Peinf101Scf00743g08001, Peinf101Scf00746g01001, Peinf101Scf00746g02002, Peinf101Scf00746g02015, Peinf101Scf00746g03009, Peinf101Scf00746g04004, Peinf101Scf00746g08004, Peinf101Scf00747g00017, Peinf101Scf00747g02035, Peinf101Scf00748g00019, Peinf101Scf00750g01017, Peinf101Scf00750g04018, Peinf101Scf00750g06034, Peinf101Scf00752g01008, Peinf101Scf00752g02008, Peinf101Scf00753g00003, Peinf101Scf00753g07024, Peinf101Scf00753g08002, Peinf101Scf00753g15012, Peinf101Scf00753g16005, Peinf101Scf00753g16020, Peinf101Scf00753g16025, Peinf101Scf00754g02013, Peinf101Scf00754g03028, Peinf101Scf00755g01010,
Peinf101Scf00755g06006, Peinf101Scf00756g01017, Peinf101Scf00756g01024, Peinf101Scf00756g05041, Peinf101Scf00758g02001, Peinf101Scf00758g03017, Peinf101Scf00760g01009, Peinf101Scf00762g01004, Peinf101Scf00762g12013, Peinf101Scf00762g12044, Peinf101Scf00763g01022, Peinf101Scf00763g03003, Peinf101Scf00765g07031, Peinf101Scf00765g07033, Peinf101Scf00766g01015, Peinf101Scf00766g01017, Peinf101Scf00766g03007, Peinf101Scf00766g06014, Peinf101Scf00766g06019, Peinf101Scf00768g05010, Peinf101Scf00772g05002, Peinf101Scf00772g05004, Peinf101Scf00774g01014, Peinf101Scf00774g02014, Peinf101Scf00774g03003,
Peinf101Scf00776g00025, Peinf101Scf00777g01016, Peinf101Scf00777g02027, Peinf101Scf00777g02031, Peinf101Scf00777g03004, Peinf101Scf00777g03005, Peinf101Scf00777g03038, Peinf101Scf00777g03042, Peinf101Scf00778g09010, Peinf101Scf00778g09014, Peinf101Scf00778g09017, Peinf101Scf00778g11018, Peinf101Scf00778g17011, Peinf101Scf00778t19001, Peinf101Scf00782g01039, Peinf101Scf00782g02024, Peinf101Scf00782g02044, Peinf101Scf00782g02050, Peinf101Scf00782g04012, Peinf101Scf00782g04019, Peinf101Scf00782g05001, Peinf101Scf00782g08025, Peinf101Scf00782g09006, Peinf101Scf00782g10033, Peinf101Scf00782g11007,
Peinf101Scf00782g12031, Peinf101Scf00782g13022, Peinf101Scf00782g15023, Peinf101Scf00782g17013, Peinf101Scf00782g18006, Peinf101Scf00782g18021, Peinf101Scf00782g19029, Peinf101Scf00782g19032, Peinf101Scf00782g19033, Peinf101Scf00784g00014, Peinf101Scf00784g00041, Peinf101Scf00784g02013, Peinf101Scf00784g05001, Peinf101Scf00786g00019, Peinf101Scf00787g02008, Peinf101Scf00787g02018, Peinf101Scf00787g02038, Peinf101Scf00789g01003, Peinf101Scf00789g08020, Peinf101Scf00791g00026, Peinf101Scf00791g06023, Peinf101Scf00791g07004, Peinf101Scf00791g07019, Peinf101Scf00791g08026, Peinf101Scf00791g10005,
Peinf101Scf00791g10007, Peinf101Scf00791g11030, Peinf101Scf00791g12003, Peinf101Scf00791g12019, Peinf101Scf00791g13044, Peinf101Scf00791t08001, Peinf101Scf00792g02019, Peinf101Scf00792g03011, Peinf101Scf00792g04002, Peinf101Scf00792g04019, Peinf101Scf00792g06004, Peinf101Scf00792g06029, Peinf101Scf00792g06030, Peinf101Scf00793g00014, Peinf101Scf00793g01002, Peinf101Scf00793g04003, Peinf101Scf00793g06018, Peinf101Scf00793g06020, Peinf101Scf00793g08001, Peinf101Scf00793g08017, Peinf101Scf00793g09016, Peinf101Scf00793g09017, Peinf101Scf00793g11002, Peinf101Scf00793g11018, Peinf101Scf00793g13013,
Peinf101Scf00793g14032, Peinf101Scf00793g14034, Peinf101Scf00793g14040, Peinf101Scf00793g14042, Peinf101Scf00796g00025, Peinf101Scf00796g01032, Peinf101Scf00796g01042, Peinf101Scf00797g01006, Peinf101Scf00797g01010, Peinf101Scf00797g01012, Peinf101Scf00797g02006, Peinf101Scf00797g05009, Peinf101Scf00797g11013, Peinf101Scf00797g11017, Peinf101Scf00797g17004, Peinf101Scf00805g06018, Peinf101Scf00805g07001, Peinf101Scf00805g08005, Peinf101Scf00807g01012, Peinf101Scf00808g00039, Peinf101Scf00809g00011, Peinf101Scf00809g03014, Peinf101Scf00809g05021, Peinf101Scf00809g05032, Peinf101Scf00809g06022,
Peinf101Scf00810g01016, Peinf101Scf00811g00049, Peinf101Scf00813g00006, Peinf101Scf00814g00006, Peinf101Scf00815g13007, Peinf101Scf00815g15010, Peinf101Scf00816g00014, Peinf101Scf00816g08002, Peinf101Scf00816g08011, Peinf101Scf00820g00032, Peinf101Scf00820g00034, Peinf101Scf00820g01004, Peinf101Scf00821g02020, Peinf101Scf00821g02025, Peinf101Scf00822g01003, Peinf101Scf00822g01012, Peinf101Scf00822g04009, Peinf101Scf00823g00010, Peinf101Scf00823g02008, Peinf101Scf00823g06012, Peinf101Scf00823g06016, Peinf101Scf00823g07007, Peinf101Scf00823g14005, Peinf101Scf00824g01007, Peinf101Scf00824g02020,
Peinf101Scf00824g02026, Peinf101Scf00824g02030, Peinf101Scf00824g06002, Peinf101Scf00827g00007, Peinf101Scf00829g00021, Peinf101Scf00830g00009, Peinf101Scf00830g01012, Peinf101Scf00830g01014, Peinf101Scf00831g00003, Peinf101Scf00832g04015, Peinf101Scf00832g05001, Peinf101Scf00832g06001, Peinf101Scf00834g01011, Peinf101Scf00835g02003, Peinf101Scf00835g02004, Peinf101Scf00835g02011, Peinf101Scf00835g05020, Peinf101Scf00835g09005, Peinf101Scf00835g11046, Peinf101Scf00837g13020, Peinf101Scf00838g00006, Peinf101Scf00839g00012, Peinf101Scf00839g00015, Peinf101Scf00845g01012, Peinf101Scf00846g00022,
Peinf101Scf00846g00024, Peinf101Scf00848g07002, Peinf101Scf00848g11001, Peinf101Scf00848g14009, Peinf101Scf00848g15010, Peinf101Scf00850g00008, Peinf101Scf00850g03004, Peinf101Scf00851g02013, Peinf101Scf00851g04016, Peinf101Scf00853g01004, Peinf101Scf00854g00015, Peinf101Scf00857g01002, Peinf101Scf00857g03001, Peinf101Scf00857g03010, Peinf101Scf00857g05002, Peinf101Scf00857g07013, Peinf101Scf00857g08001, Peinf101Scf00857g09003, Peinf101Scf00857g09019, Peinf101Scf00857g09021, Peinf101Scf00861g03022, Peinf101Scf00866g00017, Peinf101Scf00866g01021, Peinf101Scf00867g01001, Peinf101Scf00867g01003,
Peinf101Scf00867g03015, Peinf101Scf00868g01003, Peinf101Scf00868g01012, Peinf101Scf00868g03007, Peinf101Scf00871g04012, Peinf101Scf00871g04013, Peinf101Scf00871g07018, Peinf101Scf00871g08017, Peinf101Scf00871g09017, Peinf101Scf00872g00012, Peinf101Scf00872g02014, Peinf101Scf00872g05014, Peinf101Scf00872g07009, Peinf101Scf00872g08022, Peinf101Scf00872g08024, Peinf101Scf00872g10020, Peinf101Scf00872g10023, Peinf101Scf00872g10030, Peinf101Scf00872g11013, Peinf101Scf00872g13015, Peinf101Scf00872g15036, Peinf101Scf00872g15038, Peinf101Scf00872g15054, Peinf101Scf00873g00003, Peinf101Scf00876g15016,
Peinf101Scf00876g15017, Peinf101Scf00878g04013, Peinf101Scf00879g05013, Peinf101Scf00879g06007, Peinf101Scf00879g08020, Peinf101Scf00879g11001, Peinf101Scf00879g12010, Peinf101Scf00883g00007, Peinf101Scf00883g05010, Peinf101Scf00883g07011, Peinf101Scf00883g07015, Peinf101Scf00883g13004, Peinf101Scf00883g15021, Peinf101Scf00883g16012, Peinf101Scf00887g01024, Peinf101Scf00887g04005, Peinf101Scf00887g04015, Peinf101Scf00887g04016, Peinf101Scf00887g05031, Peinf101Scf00888g01002, Peinf101Scf00888g04004, Peinf101Scf00888g06005, Peinf101Scf00888g06023, Peinf101Scf00888g06037, Peinf101Scf00889g00019,
Peinf101Scf00889g01002, Peinf101Scf00889g01051, Peinf101Scf00889g02005, Peinf101Scf00889g02026, Peinf101Scf00889g02030, Peinf101Scf00889g02032, Peinf101Scf00889g02038, Peinf101Scf00889g03003, Peinf101Scf00889g03038, Peinf101Scf00889g04017, Peinf101Scf00889g04020, Peinf101Scf00889g06004, Peinf101Scf00889g06022, Peinf101Scf00889g09019, Peinf101Scf00889g10036, Peinf101Scf00889g10037, Peinf101Scf00889g12015, Peinf101Scf00889g12034, Peinf101Scf00889g13008, Peinf101Scf00889g14028, Peinf101Scf00889g18023, Peinf101Scf00889g19037, Peinf101Scf00889g21033, Peinf101Scf00889g22042, Peinf101Scf00890g01001

Regulon: Peinf101Scf00719g04004 targets
